Organism: Thermus thermophilus HB27. Proteins placed by automatic annotation (unreviewed entries).

Member: apolipoprotein N-acyltransferase (EC 2.3.1.269). Genes: lnt (TT_C0110, Q72LE9)
  N-terminal S-1,2-diacyl-sn-glyceryl-L-cysteinyl-[lipoprotein] + a glycerophospholipid = N-acyl-S-1,2-diacyl-sn-glyceryl-L-cysteinyl-[lipoprotein] + a 2-acyl-sn-glycero-3-phospholipid + H(+) [RHEA:48228]

Pathway: lipoprotein biosynthesis (N-acyl transfer) (protein modification) in Thermus thermophilus HB27.
